LOC104112735 targets
Nicotiana tomentosiformis, PlantRegMap

Genes with the motif in their promoter (251):
LOC104085000, LOC104085108, LOC104085405, LOC104085488, LOC104085519, LOC104085606, LOC104085645, LOC104085771, LOC104085804, LOC104086183, LOC104086268, LOC104086614, LOC104086664, LOC104086729, LOC104086920, LOC104087005, LOC104087178, LOC104087427, LOC104087794, LOC104087886, LOC104087938, LOC104087967, LOC104088008, LOC104088083, LOC104088271,
LOC104088621, LOC104088633, LOC104088650, LOC104088842, LOC104089128, LOC104089132, LOC104089346, LOC104089713, LOC104089907, LOC104089964, LOC104090025, LOC104090139, LOC104090159, LOC104090255, LOC104090452, LOC104090754, LOC104090900, LOC104090958, LOC104091076, LOC104091130, LOC104091550, LOC104091760, LOC104091811, LOC104091857, LOC104091967,
LOC104091978, LOC104091979, LOC104092003, LOC104092138, LOC104092247, LOC104092436, LOC104092588, LOC104092597, LOC104092619, LOC104092767, LOC104092773, LOC104092805, LOC104093023, LOC104093033, LOC104093231, LOC104093385, LOC104093443, LOC104093479, LOC104093562, LOC104093889, LOC104093948, LOC104093970, LOC104094042, LOC104094105, LOC104095324,
LOC104095489, LOC104095797, LOC104095846, LOC104095896, LOC104096064, LOC104096095, LOC104096099, LOC104096236, LOC104096632, LOC104096792, LOC104096843, LOC104096945, LOC104097378, LOC104097414, LOC104097976, LOC104098844, LOC104099265, LOC104099280, LOC104099281, LOC104099435, LOC104099478, LOC104099506, LOC104099634, LOC104099763, LOC104100156,
LOC104100274, LOC104100297, LOC104100349, LOC104100585, LOC104100710, LOC104100996, LOC104101026, LOC104101431, LOC104101686, LOC104101754, LOC104102003, LOC104102064, LOC104102075, LOC104102323, LOC104102425, LOC104102840, LOC104103314, LOC104103642, LOC104103829, LOC104103834, LOC104103845, LOC104103950, LOC104103982, LOC104103989, LOC104104016,
LOC104104021, LOC104104085, LOC104104305, LOC104104525, LOC104104546, LOC104104615, LOC104104693, LOC104104802, LOC104105019, LOC104105113, LOC104105448, LOC104105460, LOC104105548, LOC104105734, LOC104105927, LOC104106037, LOC104106147, LOC104106278, LOC104106388, LOC104106402, LOC104106403, LOC104106522, LOC104106530, LOC104107013, LOC104107109,
LOC104107276, LOC104107746, LOC104107898, LOC104108228, LOC104108608, LOC104108634, LOC104108757, LOC104109085, LOC104109352, LOC104109387, LOC104109910, LOC104109939, LOC104109940, LOC104109945, LOC104110015, LOC104110102, LOC104110158, LOC104110226, LOC104110261, LOC104110302, LOC104110378, LOC104110654, LOC104110734, LOC104110967, LOC104111323,
LOC104111340, LOC104111459, LOC104111599, LOC104111656, LOC104111719, LOC104111753, LOC104111787, LOC104112090, LOC104112504, LOC104112569, LOC104112714, LOC104112780, LOC104112915, LOC104113032, LOC104113169, LOC104113180, LOC104113260, LOC104113299, LOC104113654, LOC104114058, LOC104114870, LOC104115103, LOC104115311, LOC104115397, LOC104115487,
LOC104115495, LOC104115522, LOC104115570, LOC104115922, LOC104116250, LOC104116277, LOC104116378, LOC104116495, LOC104116660, LOC104117140, LOC104117156, LOC104117608, LOC104117711, LOC104117724, LOC104117774, LOC104117921, LOC104117954, LOC104117958, LOC104118079, LOC104118093, LOC104118186, LOC104118382, LOC104118517, LOC104118576, LOC104118884,
LOC104118902, LOC104119249, LOC104119523, LOC104119625, LOC104119733, LOC104119824, LOC104120087, LOC104120184, LOC104120220, LOC104120398, LOC104120421, LOC104120422, LOC104120474, LOC104120644, LOC104120720, LOC104120859, LOC104121125, LOC104121412, LOC104121473, LOC104121500, LOC104121508, rpoA, TRNAD-GUC, TRNAF-GAA, TRNAG-UCC,
TRNAS-GCU
